Isoleucine, leucine, valine biosynthesis in Ureibacillus thermosphaericus A1

Genome GCF_002370195.2 (Bacilli); 10 of 11 orthologous groups present.

- IlvA, Threonine deaminase (COG1171; EC 4.3.1.19): UtA1_RS05325 (WP_096550283.1, 419 aa)
- IlvB, Acetolactate synthase large subunit (COG0028; EC 2.2.1.6): UtA1_RS11210 (WP_232019949.1, 568 aa)
- IlvH, Acetolactate synthase small subunit (COG0440; EC 2.2.1.6): UtA1_RS11215 (WP_016838065.1, 173 aa)
- IlvC, Ketol-acid reductoisomerase (COG0059; EC 1.1.1.86): UtA1_RS11220 (WP_016838066.1, 337 aa)
- IlvD, Dihydroxyacid dehydratase (COG0129; EC 4.2.1.9): UtA1_RS11205 (WP_096551081.1, 556 aa)
- LeuA, Isopropylmalate synthase (COG0119; EC 2.3.3.13): UtA1_RS10185 (WP_016839343.1, 310 aa), UtA1_RS11225 (WP_016838067.1, 514 aa)
- LeuC, 3-isopropylmalate dehydratase large subunit (COG0065; EC 4.2.1.33): UtA1_RS11235 (WP_016838069.1, 470 aa)
- LeuD, 3-isopropylmalate dehydratase small subunit (COG0066; EC 4.2.1.33): UtA1_RS11240 (WP_016838070.1, 197 aa)
- IlvE, Branched-chain amino acid aminotransferase (COG0115; EC 2.6.1.42): UtA1_RS04980 (WP_096550236.1, 354 aa), UtA1_RS13510 (WP_096551606.1, 283 aa), UtA1_RS15425 (WP_096552008.1, 583 aa)
- AspB, Alanine aminotransferase (COG0436; EC 2.6.1.2): UtA1_RS04845 (WP_096550223.1, 388 aa), UtA1_RS09505 (WP_096550836.1, 397 aa), UtA1_RS11465 (WP_096551135.1, 387 aa), UtA1_RS12185 (WP_096551305.1, 416 aa)
Not found in this genome: TyrB (COG1448)
